DTTP biosynthesis in Actinomadura kijaniata

Class: Pyrimidine metabolism. Proteins placed by automatic annotation (unreviewed entries).

Member: thymidylate synthase (FAD) (EC 2.1.1.148). Genes: thyX (HNR61_004116, A0A7W3LQR1)
  dUMP + (6R)-5,10-methylene-5,6,7,8-tetrahydrofolate + NADPH + H(+) = dTMP + (6S)-5,6,7,8-tetrahydrofolate + NADP(+) [RHEA:29043]
